DNA replication in Metschnikowia bicuspidata var. bicuspidata NRRL YB-4993

Class: Genetic information processing. Proteins placed by automatic annotation (unreviewed entries).

Member: ribonucleoside-diphosphate reductase (EC 1.17.4.1). Genes: METBIDRAFT_32048 (A0A1A0HCC9), METBIDRAFT_36715 (A0A1A0HIH4)
  a 2'-deoxyribonucleoside 5'-diphosphate + [thioredoxin]-disulfide + H2O = a ribonucleoside 5'-diphosphate + [thioredoxin]-dithiol [RHEA:23252]
